Thiamine biosynthesis in Oricola thermophila MEBiC13590

Genome GCF_013358405.1 (Alphaproteobacteria); 2 of 11 orthologous groups present.

- ThiE, Thiamine monophosphate synthase (COG0352; EC 2.5.1.3): HTY61_RS19095 (WP_175278299.1, 218 aa)
- ThiN, Thiamine pyrophosphokinase (COG1564; EC 2.7.6.2): HTY61_RS17480 (WP_175278001.1, 217 aa)
Not found in this genome: ThiC (COG0422), ThiD (COG0351), ThiS (COG2104), ThiI (COG0301), ThiG (COG2022), ThiH (COG1060), ThiL (COG0611), ThiM (COG2145), ThiR (COG1992)
